29610.t000025 targets
Ricinus communis, PlantRegMap

Method: promoter scan with the factor's binding motif, no further support

Genes with the motif in their promoter (597):
30174.t000156, 30078.t000023, 29724.t000033, 29989.t000016, 30138.t000245, 30169.t000190, 30068.t000050, 30201.t000002, 30128.t000239, 30004.t000010, 54899.t000001, 29726.t000052, 28629.t000016, 29900.t000059, 29968.t000027, 29782.t000006, 30169.t000244, 29827.t000029, 29596.t000028, 29983.t000145, 30209.t000033, 28629.t000029, 30027.t000037, 29841.t000132, 28093.t000006,
29636.t000010, 30128.t000252, 30147.t000520, 29992.t000037, 30204.t000064, 29739.t000040, 29693.t000108, 30063.t000011, 29736.t000099, 30221.t000023, 30174.t000486, 30128.t000018, 30190.t000399, 29797.t000001, 30190.t000152, 29791.t000006, 29804.t000051, 27751.t000005, 29908.t000029, 28552.t000002, 29680.t000007, 29792.t000034, 28641.t000004, 29908.t000120, 29974.t000004,
27623.t000006, 29844.t000172, 30179.t000012, 29739.t000153, 29739.t000047, 29647.t000040, 29889.t000034, 30077.t000001, 27985.t000044, 29910.t000056, 27837.t000009, 30205.t000017, 30174.t000337, 29908.t000162, 29681.t000035, 30128.t000240, 30129.t000009, 30003.t000021, 29680.t000006, 30073.t000123, 29848.t000135, 30146.t000051, 28192.t000008, 29883.t000060, 29986.t000087,
27742.t000009, 29909.t000004, 29900.t000061, 29461.t000002, 30142.t000011, 29805.t000069, 29889.t000010, 27852.t000002, 30137.t000001, 27742.t000001, 28966.t000019, 30131.t000425, 29813.t000066, 29637.t000017, 29726.t000025, 29681.t000070, 29844.t000171, 46741.t000001, 30045.t000006, 30147.t000421, 29917.t000052, 27985.t000033, 29630.t000004, 29656.t000015, 29609.t000010,
29863.t000034, 27394.t000004, 27934.t000001, 29807.t000020, 30079.t000004, 28592.t000015, 29989.t000014, 29912.t000006, 30170.t000776, 28470.t000008, 29706.t000054, 30076.t000127, 30147.t000033, 30174.t000290, 30190.t000293, 30170.t000286, 30042.t000022, 32213.t000001, 29729.t000135, 30128.t000306, 29235.t000012, 30147.t000106, 29747.t000051, 29805.t000072, 30026.t000056,
29676.t000047, 29769.t000008, 29589.t000019, 30048.t000002, 29333.t000067, 29854.t000004, 30190.t000394, 29686.t000048, 29718.t000005, 29801.t000012, 30122.t000002, 29673.t000051, 29728.t000022, 30041.t000005, 30190.t000131, 47936.t000001, 30027.t000022, 29912.t000010, 29739.t000217, 29681.t000078, 29751.t000063, 48739.t000005, 30086.t000002, 30131.t000207, 30075.t000013,
29832.t000014, 29842.t000004, 30073.t000005, 29895.t000012, 29729.t000009, 29333.t000041, 30131.t000252, 29634.t000022, 30180.t000007, 29597.t000018, 28329.t000004, 27996.t000002, 27985.t000032, 30146.t000106, 30147.t000542, 30032.t000012, 30169.t000058, 29826.t000022, 30147.t000674, 28166.t000021, 29844.t000042, 30183.t000039, 29950.t000007, 30000.t000008, 29634.t000074,
30078.t000070, 28092.t000002, 29791.t000014, 30099.t000105, 46741.t000002, 30190.t000467, 30157.t000004, 30184.t000014, 30146.t000160, 29638.t000011, 30170.t000689, 29600.t000003, 29917.t000051, 30063.t000043, 30131.t000446, 29475.t000011, 29826.t000030, 30138.t000144, 28966.t000014, 30154.t000026, 30169.t000187, 29491.t000001, 29701.t000009, 29279.t000005, 29739.t000002,
27436.t000009, 29729.t000023, 29729.t000043, 29844.t000182, 29685.t000009, 29923.t000036, 29250.t000005, 29991.t000028, 30169.t000379, 30076.t000237, 29923.t000042, 30063.t000044, 29739.t000113, 27798.t000035, 30205.t000031, 30074.t000033, 30190.t000055, 29901.t000009, 28297.t000001, 29706.t000068, 27446.t000018, 28459.t000005, 29805.t000067, 28152.t000014, 34658.t000002,
29843.t000006, 27613.t000018, 29728.t000001, 30225.t000053, 30005.t000055, 28162.t000003, 29726.t000174, 29693.t000035, 30177.t000002, 29838.t000019, 29739.t000015, 30131.t000276, 29957.t000013, 29993.t000003, 27985.t000027, 28802.t000001, 29838.t000020, 30078.t000060, 29801.t000001, 29757.t000047, 29904.t000105, 28151.t000001, 30202.t000010, 29841.t000187, 27758.t000015,
29993.t000001, 29734.t000002, 29679.t000003, 29929.t000027, 29941.t000008, 29908.t000262, 29632.t000003, 30190.t000388, 29680.t000026, 29970.t000033, 30174.t000141, 29684.t000010, 29939.t000018, 35033.t000001, 29785.t000039, 30128.t000005, 29844.t000192, 29634.t000037, 33015.t000002, 30190.t000340, 29647.t000099, 30131.t000208, 29927.t000036, 29613.t000002, 27955.t000009,
29825.t000003, 30138.t000142, 29993.t000002, 29827.t000074, 29976.t000025, 29629.t000004, 30192.t000004, 29733.t000017, 29729.t000008, 29848.t000054, 30190.t000163, 27669.t000003, 30026.t000075, 30192.t000010, 30170.t000400, 30131.t000066, 29726.t000050, 30100.t000009, 30169.t000374, 29614.t000001, 30074.t000024, 28166.t000056, 29908.t000098, 29904.t000155, 30154.t000027,
29685.t000004, 28650.t000011, 29929.t000100, 30027.t000013, 30221.t000017, 30155.t000045, 29726.t000110, 29981.t000029, 29915.t000025, 30174.t000165, 30138.t000180, 30129.t000026, 30063.t000051, 29093.t000003, 29794.t000142, 30172.t000006, 29900.t000053, 27985.t000031, 29598.t000021, 28629.t000004, 30190.t000377, 29848.t000149, 30155.t000011, 29743.t000005, 30066.t000009,
29841.t000147, 29686.t000002, 30078.t000092, 29943.t000017, 30128.t000038, 29673.t000032, 30048.t000012, 29736.t000080, 29991.t000003, 29747.t000037, 29900.t000032, 27744.t000004, 30148.t000044, 29983.t000057, 29838.t000007, 29958.t000005, 29693.t000090, 33015.t000001, 29864.t000020, 30226.t000005, 30170.t000174, 29222.t000012, 29983.t000206, 29680.t000032, 30015.t000009,
29686.t000001, 48455.t000001, 29648.t000077, 29588.t000016, 30138.t000112, 48304.t000001, 29889.t000190, 29681.t000018, 29801.t000078, 28327.t000010, 29804.t000040, 30174.t000400, 30147.t000740, 29667.t000009, 30226.t000046, 29728.t000017, 29569.t000002, 29838.t000015, 30004.t000009, 29757.t000048, 28052.t000001, 30170.t000738, 30143.t000017, 29790.t000018, 29589.t000034,
29848.t000096, 30174.t000195, 29780.t000056, 29806.t000042, 30064.t000005, 30147.t000108, 30156.t000032, 29717.t000006, 29862.t000005, 29757.t000018, 34943.t000001, 29776.t000013, 32213.t000002, 29828.t000009, 29983.t000127, 28455.t000007, 29729.t000107, 29634.t000045, 30025.t000017, 29676.t000090, 30170.t000108, 30000.t000007, 30190.t000209, 29680.t000089, 29801.t000079,
27613.t000022, 29742.t000080, 29716.t000013, 30217.t000012, 27637.t000009, 29739.t000123, 29907.t000005, 29974.t000010, 30125.t000003, 30206.t000039, 29929.t000039, 29840.t000006, 29716.t000007, 28014.t000003, 29907.t000008, 29983.t000137, 30076.t000078, 29908.t000037, 29740.t000028, 29914.t000009, 27401.t000001, 29830.t000045, 30170.t000644, 29908.t000048, 28644.t000003,
30128.t000417, 29726.t000120, 29929.t000012, 29990.t000013, 29594.t000003, 29646.t000055, 28359.t000002, 28206.t000004, 41347.t000001, 29848.t000259, 29825.t000009, 30128.t000280, 29970.t000022, 29986.t000045, 27985.t000041, 29993.t000037, 29801.t000035, 29842.t000008, 30138.t000195, 29993.t000012, 29948.t000021, 29125.t000002, 29820.t000038, 30692.t000002, 30148.t000047,
29761.t000012, 50116.t000001, 29797.t000014, 30155.t000029, 30147.t000736, 30128.t000462, 29804.t000030, 42631.t000001, 29813.t000049, 30131.t000168, 28153.t000011, 29889.t000068, 29792.t000009, 29706.t000020, 29812.t000010, 27973.t000001, 29589.t000032, 29904.t000036, 27894.t000009, 30170.t000279, 29822.t000021, 30147.t000308, 28657.t000006, 30174.t000310, 28035.t000004,
29606.t000003, 27973.t000003, 30169.t000376, 30199.t000001, 30170.t000383, 30147.t000510, 29825.t000008, 29956.t000005, 29805.t000019, 29651.t000003, 28885.t000001, 30147.t000274, 29986.t000084, 30190.t000338, 29804.t000066, 30174.t000256, 29889.t000116, 29841.t000064, 30093.t000012, 29989.t000001, 29908.t000186, 29633.t000032, 30156.t000005, 29852.t000031, 30128.t000396,
29428.t000009, 29910.t000009, 30170.t000709, 29680.t000050, 58870.t000001, 29333.t000018, 30169.t000083, 30068.t000077, 30170.t000792, 29842.t000061, 29863.t000053, 29648.t000109, 29848.t000188, 30131.t000042, 30078.t000134, 29806.t000023, 29889.t000076, 30111.t000030, 29739.t000097, 29648.t000078, 29780.t000030, 29008.t000001, 29736.t000049, 28842.t000035, 29693.t000114,
56315.t000001, 30076.t000102, 29986.t000003, 30174.t000102, 29598.t000007, 30004.t000006, 30068.t000122, 29813.t000001, 29923.t000045, 29908.t000161, 29646.t000040, 29914.t000006, 29728.t000035, 29816.t000016, 30170.t000559, 29844.t000038, 29842.t000098, 29756.t000020, 59580.t000001, 29726.t000101, 27782.t000001, 27942.t000005, 30131.t000257, 30106.t000011, 30076.t000115,
30147.t000154, 30169.t000414, 30147.t000749, 29986.t000028, 30180.t000022, 30131.t000359, 29669.t000044, 29608.t000009, 29629.t000031, 30225.t000035, 30143.t000004, 29641.t000016, 30078.t000101, 29929.t000107, 30169.t000385, 29813.t000051, 30206.t000020, 30190.t000420, 29692.t000028, 30217.t000010, 29646.t000056, 30170.t000111, 29799.t000005, 27489.t000001, 29878.t000015,
29629.t000016, 29851.t000106, 30074.t000088, 30054.t000009, 29629.t000067, 29726.t000053, 30086.t000011, 30027.t000025, 30178.t000027, 29924.t000004, 30128.t000429, 30004.t000011, 29701.t000033, 28128.t000001, 29693.t000059, 37798.t000001, 29844.t000092, 29848.t000171, 30113.t000017, 27755.t000005, 28609.t000001, 29600.t000010
